# Protein homeostasis > proteolysis > serine-type peptidase activities > S9-class plastidial glutamyl peptidase (CGEP)

Organism: Tripterygium wilfordii
Source: MapMan bin assignment (PLAZA 5.0)

Genes assigned to this bin (1):
- TWI18G0165

Identifier: 19.4.2.10
Parent bin: Protein homeostasis > proteolysis > serine-type peptidase activities
